Path2Models BMID000000141464: Pantothenate and CoA biosynthesis
Organism: Arabidopsis lyrata subsp. lyrata
22 reactions and 29 genes.
The model assigns no subsystems; reactions are grouped by the KEGG pathway of their KEGG reaction, so a group may be only a fragment of its pathway. Arrows are two-way because the pipeline did not curate directions.

- H(+) + uracil + NADPH <-> NADP(+) + 5,6-dihydrouracil in the intracellular. 5,6-Dihydrouracil:NADP+ oxidoreductase (EC 1.3.1.1, 1.3.1.2), encoded by LOC9321297. KEGG R00978.
- H2O + 5,6-dihydrouracil <-> H(+) + N-carbamoyl-beta-alaninate in the intracellular. 5,6-Dihydrouracil amidohydrolase (EC 3.5.2.2), encoded by LOC9307588. KEGG R02269.
- 2 H(+) + H2O + N-carbamoyl-beta-alaninate <-> CO(2) + beta-alanine zwitterion + NH4(+) in the intracellular. N-Carbamoyl-beta-alanine amidohydrolase (EC 3.5.1.6), encoded by LOC9302685. KEGG R00905.
- H(+) + diphosphate(3-) + AMP + (R)-pantothenate <-> beta-alanine zwitterion + ATP + (R)-pantoate in the intracellular. (R)-Pantoate:beta-alanine ligase (AMP-forming) (EC 6.3.2.1), encoded by LOC9301757. KEGG R02473.
- H(+) + L-aspartate(1-) <-> CO(2) + beta-alanine zwitterion in the intracellular. L-aspartate 1-carboxy-lyase (beta-alanine-forming) (EC 4.1.1.11, 4.1.1.15), encoded by LOC9312861 or LOC9309890 or LOC9324534 or LOC9319152. KEGG R00489.
- H2O + (R)-pantothenate <-> beta-alanine zwitterion + (R)-pantoate in the intracellular. Pantothenate amidohydrolase (EC 3.5.1.22), encoded by LOC9301757. KEGG R02474.
- H(+) + 2 pyruvate <-> CO(2) + 2-acetyllactate in the intracellular. pyruvate:pyruvate acetaldehydetransferase (decarboxylating) (EC 2.2.1.6, 4.1.3.18), encoded by LOC9317264 or LOC9311981 or LOC9309835. KEGG R00006, R00226.
- H(+) + 2-acetyllactate + NADPH <-> NADP(+) + 2,3-dihydroxy-3-methylbutanoate in the intracellular. 2,3-Dihydroxy-3-methylbutanoate:NADP+ oxidoreductase (isomerizing) (EC 1.1.1.86), encoded by LOC9314298. KEGG R03051, R04439.
- 2,3-dihydroxy-3-methylbutanoate <-> H2O + 3-methyl-2-oxobutanoate in the intracellular. 2,3-Dihydroxy-3-methylbutanoate hydro-lyase (EC 4.2.1.9), encoded by LOC9319583. KEGG R01209, R04441.
- 3-methyl-2-oxobutanoate + L-glutamate <-> L-valine zwitterion + 2-oxoglutarate in the intracellular. L-Valine:2-oxoglutarate aminotransferase (EC 2.6.1.42, 2.6.1.6), encoded by LOC9302309 or ARALYDRAFT_474143 or LOC9330294 or LOC9312058 or LOC9325852 or LOC9328608 or LOC9319268 or LOC9301055. KEGG R01214.
- (6R)-5,10-methylenetetrahydrofolate + H2O + 3-methyl-2-oxobutanoate <-> (6S)-5,6,7,8-tetrahydrofolate + 2-dehydropantoate in the intracellular. 5,10-Methylenetetrahydrofolate:3-methyl-2-oxobutanoate hydroxymethyltransferase (EC 2.1.2.11), encoded by LOC9314456 or LOC9316284. KEGG R01226.
- H(+) + N-[(R)-4-phosphonatopantothenoyl]-L-cysteinate <-> CO(2) + D-pantetheine 4'-phosphate in the intracellular. N-[(R)-4'-Phosphopantothenoyl]-L-cysteine carboxy-lyase (EC 4.1.1.36), encoded by LOC9319168. KEGG R03269.
- H(+) + D-pantetheine 4'-phosphate + ADP <-> pantetheine + ATP in the intracellular. ATP:pantothenate 4'-phosphotransferase (EC 2.7.1.33, 2.7.1.34), encoded by LOC9305362. KEGG R02971.
- H(+) + ATP + D-pantetheine 4'-phosphate <-> diphosphate(3-) + 3'-dephospho-CoA(2-) in the intracellular. ATP:pantetheine-4'-phosphate adenylyltransferase (EC 2.7.7.3), encoded by LOC9320189. KEGG R03035.
- H(+) + CoA + ADP <-> ATP + 3'-dephospho-CoA(2-) in the intracellular. ATP:dephospho-CoA 3'-phosphotransferase (EC 2.7.1.24), encoded by LOC9315159. KEGG R00130.
- H2O + 3'-dephospho-CoA(2-) <-> 2 H(+) + AMP + D-pantetheine 4'-phosphate in the intracellular. Dephospho-CoA nucleotidohydrolase (EC 3.6.1.9), encoded by LOC9320189. KEGG R03036.
- H(+) + diphosphate(3-) + AMP + N-[(R)-4-phosphonatopantothenoyl]-L-cysteinate <-> ATP + (R)-4'-phosphopantothenate + L-cysteine zwitterion in the intracellular. (R)-4'-Phosphopantothenate:L-cysteine ligase (EC 6.3.2.5), encoded by LOC9325992. KEGG R04230.
- (R)-4'-phosphopantothenate + L-cysteine zwitterion + CTP(3-) <-> H(+) + diphosphate(3-) + CMP + N-[(R)-4-phosphonatopantothenoyl]-L-cysteinate in the intracellular. (R)-4'-Phosphopantothenate:L-cysteine ligase (EC 6.3.2.5), encoded by LOC9325992. KEGG R04231.
- H(+) + N-[(R)-4-phosphonatopantothenoyl]-L-cysteinate + ADP <-> ATP + N-[(R)-pantothenoyl]-L-cysteinate in the intracellular. ATP:pantothenate 4'-phosphotransferase (EC 2.7.1.33), encoded by LOC9305362. KEGG R04391.
- H(+) + (R)-4'-phosphopantothenate + ADP <-> ATP + (R)-pantothenate in the intracellular. ATP:pantothenate 4'-phosphotransferase (EC 2.7.1.33), encoded by LOC9305362. KEGG R03018.
- H(+) + NADH(2-) + uracil <-> 5,6-dihydrouracil + NAD(+) in the intracellular. 5,6-Dihydrouracil:NAD+ oxidoreductase (EC 1.3.1.1), encoded by LOC9321297. KEGG R00977.
- CoA + apo-[acyl-carrier protein] <-> adenosine 3',5'-bisphosphate + holo-[acyl-carrier protein] in the intracellular. CoA:apo-[acyl-carrier-protein] pantetheinephosphotransferase (EC 2.7.8.-, 2.7.8.7), encoded by LOC9318800. KEGG R01625.